Organism: Thermomonas fusca. Proteins placed by automatic annotation (unreviewed entries).

Sub-pathway: (S)-dihydroorotate from bicarbonate
Step 1 of 3: carbamoyl-phosphate synthase (glutamine-hydrolyzing) (EC 6.3.5.5); glutaminase (EC 3.5.1.2). Genes: carA (E5S66_07220, A0A5R9PH15)
  hydrogencarbonate + L-glutamine + 2 ATP + H2O = carbamoyl phosphate + L-glutamate + 2 ADP + phosphate + 2 H(+) [RHEA:18633]
  L-glutamine + H2O = L-glutamate + NH4(+) [RHEA:15889]
Step 1 of 3: carbamoyl-phosphate synthase (glutamine-hydrolyzing) (EC 6.3.5.5); carbamoyl-phosphate synthase (ammonia) (EC 6.3.4.16). Genes: carB (E5S66_07225, A0A5R9PFJ1)
  hydrogencarbonate + L-glutamine + 2 ATP + H2O = carbamoyl phosphate + L-glutamate + 2 ADP + phosphate + 2 H(+) [RHEA:18633]
  hydrogencarbonate + NH4(+) + 2 ATP = carbamoyl phosphate + 2 ADP + phosphate + 2 H(+) [RHEA:18029]
Step 2 of 3: aspartate carbamoyltransferase (EC 2.1.3.2). Genes: pyrB (E5S66_04125, A0A5R9PKT2)
  carbamoyl phosphate + L-aspartate = N-carbamoyl-L-aspartate + phosphate + H(+) [RHEA:20013]
Step 3 of 3: dihydroorotase (EC 3.5.2.3). Genes: pyrC (E5S66_06850, A0A5R9PFR5)
  (S)-dihydroorotate + H2O = N-carbamoyl-L-aspartate + H(+) [RHEA:24296]

Sub-pathway: orotate from (S)-dihydroorotate (quinone route)
Step 1 of 1: dihydroorotate dehydrogenase (quinone) (EC 1.3.5.2). Genes: pyrD (E5S66_06120, A0A5R9PF34)
  (S)-dihydroorotate + a quinone = orotate + a quinol [RHEA:30187]

Sub-pathway: UMP from orotate
Step 1 of 2: orotate phosphoribosyltransferase (EC 2.4.2.10). Genes: pyrE (E5S66_00030, A0A5R9PGG8)
  orotidine 5'-phosphate + diphosphate = orotate + 5-phospho-alpha-D-ribose 1-diphosphate [RHEA:10380]
Step 2 of 2: orotidine-5'-phosphate decarboxylase (EC 4.1.1.23). Genes: pyrF (E5S66_12040, A0A5R9PBL7)
  orotidine 5'-phosphate + H(+) = UMP + CO2 [RHEA:11596]

Pathway: UMP biosynthesis via de novo pathway (pyrimidine metabolism) in Thermomonas fusca.
